Organism: Agromyces albus. Proteins placed by automatic annotation (unreviewed entries).

Sub-pathway: ppGpp from GTP
Step 1 of 2: GTP diphosphokinase (EC 2.7.6.5). Genes: ESP51_11710 (A0A4V1QXG5)
  GTP + ATP = guanosine 3'-diphosphate 5'-triphosphate + AMP [RHEA:22088]

Pathway: ppGpp biosynthesis (purine metabolism) in Agromyces albus.
